Chromatin organisation > nucleosome remodeling > other chromatin remodeling activities > Rad54-like group > chromatin remodeling factor (RAD54)
Avicennia marina, MapMan bin assignment (PLAZA 5.0)

Identifier: 12.4.8.1.1
Parent bin: Chromatin organisation > nucleosome remodeling > other chromatin remodeling activities > Rad54-like group

Genes assigned to this bin (1):
- MSTRG.20152
